Organism: Olea europaea
Source: MapMan bin assignment (PLAZA 5.0)

Subgroup 1 (52):
Oeu029237.1, Oeu044476.2, Oeu060073.3, Oeu001589.1, Oeu001865.1, Oeu010973.1, Oeu018165.1, Oeu035845.1, Oeu063904.1, Oeu053905.1, Oeu064114.1, Oeu013616.1, Oeu025153.1, Oeu061689.1, Oeu016978.1, Oeu040178.1, Oeu017315.1, Oeu048242.1, Oeu020350.1, Oeu008636.1, Oeu035048.2, Oeu026197.1, Oeu040124.1, Oeu045423.2, Oeu020125.1,
Oeu060930.1, Oeu018302.1, Oeu023426.1, Oeu027655.3, Oeu060893.1, Oeu033841.1, Oeu010182.1, Oeu017387.1, Oeu011416.1, Oeu011337.1, Oeu064374.1, Oeu020820.1, Oeu007686.1, Oeu025921.1, Oeu007414.1, Oeu053906.1, Oeu022258.1, Oeu007594.1, Oeu019945.2, Oeu006120.1, Oeu026028.1, Oeu058509.1, Oeu000409.1, Oeu058498.1, Oeu035914.1,
Oeu011092.1, Oeu036220.1

Subgroup 2 (1):
Oeu001758.1

MapMan bin: Protein modification > phosphorylation > TKL protein kinase superfamily > RLCK-VII receptor-like protein kinase families
Identifier: 18.4.1.37
Parent bin: Protein modification > phosphorylation > TKL protein kinase superfamily
Child terms with annotated genes: Protein modification > phosphorylation > TKL protein kinase superfamily > RLCK-VII receptor-like protein kinase families > receptor-like protein kinase (RLCK-VIIa) (52); Protein modification > phosphorylation > TKL protein kinase superfamily > RLCK-VII receptor-like protein kinase families > receptor-like protein kinase (RLCK-VIIb) (1)
